Fatty acids biosynthesis in Lelliottia steviae LST-1

Genome GCF_015209785.1 (Gammaproteobacteria); 13 of 15 orthologous groups present.

- AccA, Acetyl-CoA carboxylase alpha subunit (COG0825; EC 6.4.1.2): INR88_RS09685 (WP_054553102.1, 318 aa)
- AccB, Biotin carboxyl carrier protein (COG0511): INR88_RS00390 (WP_193988168.1, 156 aa), INR88_RS11310 (WP_193987690.1, 592 aa)
- AccC, Biotin carboxylase (COG0439; EC 6.3.4.14): INR88_RS00395 (WP_062568261.1, 446 aa)
- AccD, Acetyl-CoA carboxylase beta subunit (COG0777; EC 6.4.1.2): INR88_RS10030 (WP_062569835.1, 291 aa)
- FabD, Malonyl CoA-acyl carrier protein transacylase (COG0331; EC 2.3.1.39): INR88_RS08090 (WP_193988904.1, 308 aa)
- FabG, 3-oxoacyl-[acyl-carrier-protein] reductase (COG1028; EC 1.1.1.100): INR88_RS00545 (WP_193988911.1, 241 aa), INR88_RS06295 (WP_062568913.1, 247 aa), INR88_RS07120 (WP_193988800.1, 253 aa), INR88_RS08085 (WP_062569232.1, 248 aa), INR88_RS10255 (WP_062569799.1, 244 aa), INR88_RS11240 (WP_193987679.1, 255 aa), INR88_RS11245 (WP_193987680.1, 253 aa), INR88_RS14965 (WP_193988000.1, 253 aa), INR88_RS15140 (WP_062567474.1, 259 aa), INR88_RS16120 (WP_062569461.1, 239 aa)
- FabA, 3-hydroxymyristoyl/3-hydroxydecanoyl-[acyl carrier protein] dehydratase (COG0764; EC 4.2.1.59): INR88_RS07185 (WP_062569073.1, 171 aa), INR88_RS09740 (WP_062569883.1, 150 aa)
- FabB, 3-oxoacyl-[acyl-carrier-protein] synthase (COG0304; EC 2.3.1.41): INR88_RS04925 (WP_062570633.1, 404 aa), INR88_RS06520 (WP_193988745.1, 632 aa), INR88_RS08075 (WP_054554715.1, 412 aa), INR88_RS11260 (WP_193987683.1, 424 aa), INR88_RS11265 (WP_193987684.1, 355 aa), INR88_RS11270 (WP_193987685.1, 416 aa)
- PaaJ, Acetyl-CoA acetyltransferase (COG0183; EC 2.3.1.9): INR88_RS07090 (WP_193988796.1, 393 aa), INR88_RS10345 (WP_062569780.1, 436 aa), INR88_RS15675 (WP_193988070.1, 388 aa)
- FadB, 3-hydroxyacyl-CoA dehydrogenase (COG1250; EC 1.1.1.35): INR88_RS10340 (WP_062569781.1, 741 aa), INR88_RS15680 (WP_193988071.1, 719 aa)
- CaiD, Enoyl-CoA hydratase/carnithine racemase (COG1024; EC 4.2.1.17;EC 4.2.1.149): INR88_RS04900 (WP_062570629.1, 238 aa), INR88_RS07070 (WP_193988793.1, 256 aa), INR88_RS07105 (WP_062569060.1, 259 aa), INR88_RS07110 (WP_193988799.1, 380 aa), INR88_RS10340 (WP_062569781.1, 741 aa), INR88_RS11140 (WP_193987665.1, 263 aa), INR88_RS15680 (WP_193988071.1, 719 aa)
- CaiA, Acyl-CoA dehydrogenase (COG1960; EC 1.3.99.-): INR88_RS02465 (WP_193988360.1, 552 aa), INR88_RS05755 (WP_193988673.1, 759 aa), INR88_RS07080 (WP_193988795.1, 391 aa), INR88_RS07100 (WP_193988798.1, 385 aa), INR88_RS08940 (WP_193987487.1, 818 aa)
- AcpP, Acyl carrier protein (COG0236): INR88_RS08080 (WP_016707440.1, 78 aa), INR88_RS11275 (WP_193987686.1, 157 aa)
Not found in this genome: FabH (COG0332), FabI (COG0623)
